A KEGG organism pathway
Organism: Thioclava litoralis (Prokaryotes > Bacteria > Alphaproteobacteria > Thioclava)
The steps and any description are KEGG's general ones. This genome's genes are matched to them by orthology.
Only part of this genome's gene assignments is listed here.

Reactions
- Acetyl-CoA => Malonyl-CoA. ATP + Acetyl-CoA + HCO3- <=> ADP + Orthophosphate + Malonyl-CoA (R00742, EC 6.4.1.2). Catalysed by acetyl-CoA carboxylase carboxyl transferase subunit alpha: RPE78_05400; acetyl-CoA carboxylase carboxyl transferase subunit beta: accD (RPE78_06410).
- (S)-Methylmalonyl-CoA => (R)-Methylmalonyl-CoA. (R)-Methylmalonyl-CoA <=> (S)-Methylmalonyl-CoA (R02765, EC 5.1.99.1). Catalysed by methylmalonyl-CoA/ethylmalonyl-CoA epimerase: mce (RPE78_08750).
- (R)-Methylmalonyl-CoA <=> Succinyl-CoA (R00833, EC 5.4.99.2). Catalysed by methylmalonyl-CoA mutase: scpA (RPE78_10010).
- Succinate <=> Fumarate. Quinone + Succinate <=> Hydroquinone + Fumarate (R02164, EC 1.3.5.1). Catalysed by succinate dehydrogenase flavoprotein subunit: sdhA (RPE78_08295); succinate dehydrogenase iron-sulfur subunit: RPE78_08305; succinate dehydrogenase cytochrome b subunit: sdhC (RPE78_08285); succinate dehydrogenase membrane anchor subunit: sdhD (RPE78_08290).
- Fumarate <=> (S)-Malate. (S)-Malate <=> Fumarate + H2O (R01082, EC 4.2.1.2). Catalysed by fumarate hydratase, class II: fumC (RPE78_11905).
- L-erythro-3-Methylmalyl-CoA => 2-Methylfumaryl-CoA. L-erythro-3-Methylmalyl-CoA <=> 2-Methylfumaryl-CoA + H2O (R05076, EC 4.2.1.148). Catalysed by 2-methylfumaryl-CoA hydratase: RPE78_08270.
- Acetoacetyl-CoA => Acetyl-CoA. 2 Acetyl-CoA <=> CoA + Acetoacetyl-CoA (R00238, EC 2.3.1.9). Catalysed by acetyl-CoA C-acetyltransferase: RPE78_05465, RPE78_14595.
- Oxaloacetate => (S)-Malate. (S)-Malate + NAD+ <=> Oxaloacetate + NADH + H+ (R00342, EC 1.1.1.37). Catalysed by malate dehydrogenase: mdh (RPE78_08245).
- Succinate => Succinyl-CoA. ATP + Succinate + CoA <=> ADP + Orthophosphate + Succinyl-CoA (R00405, EC 6.2.1.5). Catalysed by succinyl-CoA synthetase alpha subunit: sucD (RPE78_08230); succinyl-CoA synthetase beta subunit: sucC (RPE78_08235).
- Isocitrate => cis-Aconitate. Isocitrate <=> cis-Aconitate + H2O (R01900, EC 4.2.1.3). Catalysed by aconitate hydratase 2 / 2-methylisocitrate dehydratase: RPE78_05520; aconitate hydratase A / 2-methylisocitrate dehydratase: acnA (RPE78_00495).
- cis-Aconitate => Citrate. Citrate <=> cis-Aconitate + H2O (R01325, EC 4.2.1.3). Catalysed by aconitate hydratase 2 / 2-methylisocitrate dehydratase: RPE78_05520; aconitate hydratase A / 2-methylisocitrate dehydratase: acnA.
- 10-Formyltetrahydrofolate => 5,10-Methenyltetrahydrofolate. 5,10-Methenyltetrahydrofolate + H2O <=> 10-Formyltetrahydrofolate + H+ (R01655, EC 3.5.4.9). Catalysed by methylenetetrahydrofolate dehydrogenase (NADP+) / methenyltetrahydrofolate cyclohydrolase: folD (RPE78_04000).
- 5,10-Methenyltetrahydrofolate => 5,10-Methylenetetrahydrofolate. 5,10-Methylenetetrahydrofolate + NADP+ <=> 5,10-Methenyltetrahydrofolate + NADPH (R01220, EC 1.5.1.5). Catalysed by methylenetetrahydrofolate dehydrogenase (NADP+) / methenyltetrahydrofolate cyclohydrolase: folD.
- 5,10-Methylenetetrahydrofolate => 5-Methyltetrahydrofolate. 5-Methyltetrahydrofolate + NAD+ <=> 5,10-Methylenetetrahydrofolate + NADH + H+ (R07168, EC 1.5.1.54). Catalysed by methylenetetrahydrofolate reductase (NADH): metF (RPE78_07475).
- Acetate => Acetyl-CoA. ATP + Acetate + CoA <=> AMP + Diphosphate + Acetyl-CoA (R00235, EC 6.2.1.1). Catalysed by acetyl-CoA synthetase: acs (RPE78_01370).

Name of this pathway: Carbon fixation pathways in prokaryotes - Thioclava litoralis
KEGG pathway tlb00720
Class: Metabolism > Energy metabolism

Carbon fixation is an important pathway for autotrophs living in various environments. Plants and cyanobacteria fix CO2 as organic compounds using solar energy mainly by the reductive pentose phosphate cycle (also called Calvin cycle, Calvin-Benson cycle, or Calvin-Benson-Bassham cycle). There are, at least, five additional carbon fixation pathways known to exist in autotrophic bacteria and archaea, which differ in reducing compounds, energy source, and oxygen sensitivity of enzymes. (i) The reductive citric acid cycle (Arnon-Buchanan cycle) is found in microaerophiles and anaerobes, such as green sulfur bacteria. In one complete turn of this cycle, four molecules of CO2 are fixed by the enzymes that are sensitive to oxygen, resulting in the production of one molecule of oxaloacetate, which is itself an intermediate of the cycle. (ii) The reductive acetyl-CoA pathway (Wood-Ljungdahl pathway) is found in strictly anaerobic bacteria and archaea (Proteobacteria, Planctomycetes, Spirochaetes, and Euryarchaeota), some of which are methane-forming. A bifunctional enzyme, carbon monoxide dehydrogenase/acetyl-CoA synthase, catalyzes the reactions from CO2 to CO and from CO2 to a methyl group, and then to generate acetyl-CoA. (iii) The 3-hydroxypropionate bicycle is found in some green non-sulphur bacteria of the family Chloroflexaceae. In one complete turn of this bicycle, three molecules of bicarbonate are converted into one molecule of pyruvate. In addition, this bicycle provides the secondary benefit of useful intermediates for biosynthesis: acetyl-CoA, glyoxylate, and succinyl-CoA. (iv) The hydroxypropionate-hydroxybutyrate cycle is found in aerobic Crenarchaeota, Acidianus, Metallosphaera, and Sulfolobales. Some of the intermediates and the carboxylation reactions are the same as in the 3-hydroxypropionate bicycle. One complete turn of this cycle generates two molecules of acetyl-CoA, one of which is reutilized in the the cycle and the other is removed for cell material biosynthesis. (v) The dicarboxylate-hydroxybutyrate cycle was named after its intermediates: succinate (a kind of dicarboxylate) and hydroxybutyrate. This cycle has been found only in Ignicoccus hospitals, a strictly anaerobic hyperthermophilic archaea. Recent genome study suggests that this cycle may exist in Desulfurococcales (to which Ignicoccus belongs) and Thermoproteales (a taxon close to the origin of archaea). The first half of the cycle, from acetyl-CoA to succinate-CoA, corresponds to the reductive citric acid cycle and the latter half of the cycle, from succinate-CoA to two molecules of acetyl-CoA, corresponds to the hydroxypropionate-hydroxybutyrate cycle.
